Organism: Brassica oleracea
Source: PlantRegMap

Genes with the motif in their promoter (348):
LOC106329823 LOC106308626 LOC106328603 LOC106309397 LOC106338578 LOC106336686 LOC106293472 LOC106305528 LOC106316042 LOC106302210 LOC106341572 LOC106327747 LOC106320327 LOC106340365 LOC106312002 LOC106318451 LOC106310873 LOC106339825 LOC106340377 LOC106314321 LOC106304266 LOC106305781 LOC106334224 LOC106297832 LOC106298669
LOC106320561 LOC106340869 LOC106310450 LOC106341033 LOC106296478 LOC106343506 LOC106321941 LOC106334939 LOC106319566 LOC106321726 LOC106324088 LOC106298006 LOC106329301 LOC106315710 LOC106297626 LOC106334695 LOC106337916 LOC106315178 LOC106293014 LOC106320717 LOC106343625 LOC106328521 LOC106306184 LOC106315955 LOC106321568
LOC106339184 LOC106296440 LOC106292495 LOC106312054 LOC106325419 LOC106294490 LOC106332051 LOC106300548 LOC106340903 LOC106338568 LOC106314525 LOC106308512 LOC106303942 LOC106307361 LOC106329539 LOC106338991 LOC106316010 LOC106316340 LOC106340323 LOC106327558 LOC106292947 LOC106309244 LOC106342347 LOC106314144 LOC106327699
LOC106340954 LOC106337898 LOC106325602 LOC106340446 LOC106333882 LOC106327682 LOC106303395 LOC106341098 LOC106305349 LOC106344350 LOC106315152 LOC106330266 LOC106333963 LOC106304729 LOC106303201 LOC106293567 LOC106326355 LOC106307070 LOC106326120 LOC106297035 LOC106315291 LOC106328749 LOC106343280 LOC106318051 LOC106333568
LOC106344040 LOC106304802 LOC106300007 LOC106303303 LOC106308583 LOC106326405 LOC106326847 LOC106323960 LOC106328053 LOC106300379 LOC106298218 LOC106320718 LOC106329956 LOC106306155 LOC106304952 LOC106326780 LOC106293286 LOC106303213 LOC106324740 LOC106328863 LOC106302111 LOC106342480 LOC106316142 LOC106305675 LOC106330661
LOC106294335 LOC106319900 LOC106321249 LOC106344671 LOC106298363 LOC106344094 LOC106344807 LOC106324404 LOC106341271 LOC106337772 LOC106297641 LOC106322515 LOC106317448 LOC106341443 LOC106294291 LOC106301047 LOC106314955 LOC106330953 LOC106340047 LOC106296371 LOC106299413 LOC106327621 LOC106295599 LOC106298859 LOC106322072
LOC106343667 LOC106300293 LOC106312866 LOC106304849 LOC106300306 LOC106344692 LOC106293804 LOC106341258 LOC106300590 LOC106300533 LOC106313902 LOC106337219 LOC106338757 LOC106305561 LOC106296416 TRNAE-UUC LOC106323542 LOC106319296 LOC106295975 LOC106344656 LOC106329508 LOC106330742 LOC106326772 LOC106319103 LOC106314065
LOC106341654 LOC106326890 LOC106313958 LOC106324077 LOC106316644 LOC106317784 LOC106319567 LOC106314171 LOC106297769 LOC106294355 LOC106295591 LOC106342794 TRNAH-GUG LOC106344724 LOC106319882 LOC106305880 LOC106295343 TRNAT-UGU LOC106337130 LOC106323203 LOC106306369 LOC106295982 LOC106312682 LOC106316694 LOC106300180
LOC106344063 LOC106311597 LOC106315357 LOC106293510 LOC106308170 LOC106293997 LOC106304725 LOC106294421 LOC106293506 LOC106337739 LOC106312227 TRNAE-CUC LOC106324356 LOC106325628 LOC106340064 LOC106320334 LOC106335516 LOC106319692 LOC106337656 LOC106311289 LOC106341365 LOC106341940 LOC106324245 LOC106305860 LOC106342309
LOC106299409 LOC106343508 LOC106330294 LOC106332764 LOC106320366 LOC106313133 LOC106297756 LOC106308318 LOC106312321 LOC106335346 LOC106338656 LOC106340904 LOC106298302 LOC106335312 LOC106329332 LOC106300364 LOC106336920 LOC106300142 LOC106320086 LOC106329561 LOC106305236 LOC106324468 LOC106309915 LOC106335109 LOC106312783
LOC106292675 LOC106311707 LOC106302383 LOC106304186 LOC106318888 LOC106297188 LOC106295402 LOC106320975 LOC106313125 LOC106337143 LOC106334482 LOC106306159 LOC106317110 LOC106322542 LOC106332185 LOC106331693 LOC106317269 LOC106340432 LOC106337531 LOC106342611 LOC106309352 LOC106310251 LOC106340316 LOC106327704 LOC106322591
LOC106310384 LOC106342248 TRNAY-GUA LOC106313816 LOC106300575 LOC106312449 LOC106330267 LOC106325250 LOC106311028 LOC106305825 LOC106335186 LOC106330998 LOC106339865 LOC106295996 LOC106326803 LOC106296259 LOC106329040 LOC106338002 LOC106317617 LOC106337201 LOC106338019 LOC106293573 LOC106323587 LOC106317305 LOC106330508
LOC106314542 LOC106295184 LOC106303359 LOC106323147 LOC106296180 LOC106329668 LOC106319857 LOC106302435 LOC106311538 LOC106299339 LOC106335535 LOC106305222 LOC106295968 LOC106308197 LOC106327876 LOC106330548 LOC106335901 LOC106335548 LOC106337364 LOC106320368 LOC106294367 LOC106316813 LOC106341777 LOC106321009 LOC106319979
LOC106325727 LOC106344327 LOC106333927 LOC106306006 LOC106328527 LOC106335089 LOC106299111 LOC106299996 LOC106306571 LOC106339593 LOC106333099 LOC106340057 LOC106324794 LOC106314225 LOC106305152 LOC106340722 LOC106324333 LOC106296212 LOC106315967 LOC106309333 LOC106323275 LOC106331505 LOC106310032

Regulon: LOC106313866 targets
